trehalose degradation II (cytosolic)

Organism: Kalanchoe fedtschenkoi
Source: KfedtschenkoiCyc enzyme list, placed on PMN pathways by enzyme name (computationally predicted pathway/genome database)

Identifier: PWY0-1182
Pathway class: Trehalose Degradation
Linked pathways: α,α-trehalose -> trehalose biosynthesis I; β-D-glucose 6-phosphate -> glycolysis I (from glucose 6-phosphate)
Evidence in the reference record: experimental

Summary (from the reference record of this pathway):
General information: Until recently, the existence of α,α-trehalose (a disaccharide widespread among microorganisms and invertebrates and involved in stress protection, particularly with regard to desiccation, freezing, and heat stress), in vascular plants was under debate. However, trehalose has since been shown to be present in Arabidopsis [PMID 11161063, 11520870]. Trehalase, the enzyme activity that hydrolyses α,α-trehalose, is present in all organs of higher plants, with the highest activities in flowers. In Arabidopsis, trehalase activity is present in multiple tissues and it is particularly high in flowers [PMID 11161063]. In Arabidopsis, the formation of Clubroot, a disease characterized by stunted growth and by gall formation in the root system of infected plants, resulted in a strong increase in trehalase activity in the roots (including the hypocotyls) [PMID 12118885].

Reactions in order:
1. α,α-trehalose + H2O => β-D-glucopyranose + α-D-glucopyranose (EC 3.2.1.28; TREHALA-RXN; location: periplasm (sensu Gram-negative Bacteria), cytosol)
   enzyme: trehalase, encoded by Kaladp0070s0065
2. D-glucopyranose + ATP => D-glucopyranose 6-phosphate + ADP + H+ (EC 2.7.1.1, 2.7.1.2; GLUCOKIN-RXN)
   enzyme: hexokinase, encoded by Kaladp0809s0049, Kaladp0068s0375, Kaladp0022s0170, Kaladp0046s0042, Kaladp0080s0135, Kaladp0037s0285, Kaladp0037s0321, Kaladp0064s0085
   enzyme: glucokinase, encoded by Kaladp0607s0009

Genes (10): Kaladp0070s0065, Kaladp0809s0049, Kaladp0068s0375, Kaladp0022s0170, Kaladp0607s0009, Kaladp0046s0042, Kaladp0080s0135, Kaladp0037s0285, Kaladp0037s0321, Kaladp0064s0085
